Disease: Schindler disease
Species: Mus musculus
Database: Rat Genome Database disease ontology annotations
Description: A lysosomal storage disease that has material basis in homozygous or compound heterozygous mutation in the NAGA gene on chromosome 22q13.2.
Identifier: DOID:0112317
Synonyms: Alpha-N-Acetylgalactosaminidase Deficiency; Alpha-Naga Deficiency; Lysosomal Alpha-N-Acetylgalactosaminidase Deficiency; Naga Deficiency
Parent terms: is a autosomal recessive disease; is a lysosomal storage disease
Child terms with annotated genes: Schindler disease type 1 (1); Kanzaki disease (1); Schindler disease type 3 (1)
Evidence codes: ISO sequence orthology

Genes annotated directly (1):
- Naga (N-acetyl galactosaminidase, alpha): ISO from ClinVar PMID:11251574
